Butanoate metabolism - Xanthomonas campestris pv. campestris ATCC 33913
KEGG pathway xcc00650
Organism: Xanthomonas campestris pv. campestris ATCC 33913 (Prokaryotes > Bacteria > other Gammaproteobacteria > Xanthomonas)
Projected from a reference pathway through KEGG orthologs, so not all of it need apply to this organism.
Class: Metabolism > Carbohydrate metabolism

## Ketone body biosynthesis, acetyl-CoA => acetoacetate/3-hydroxybutyrate/acetone (module M00088, partly present)
Step 1: Acetyl-CoA <=> Acetoacetyl-CoA. 2 Acetyl-CoA <=> CoA + Acetoacetyl-CoA (R00238, EC 2.3.1.9). Catalysed by acetyl-CoA C-acetyltransferase: yfcY (XCC0194), atoB (XCC1297).
Step 2: Acetoacetyl-CoA + Acetyl-CoA => (S)-3-Hydroxy-3-methylglutaryl-CoA. Reaction R01978. No gene is listed for this step.
Step 3: (S)-3-Hydroxy-3-methylglutaryl-CoA => Acetoacetate + Acetyl-CoA. (S)-3-Hydroxy-3-methylglutaryl-CoA <=> Acetyl-CoA + Acetoacetate (R01360, EC 4.1.3.4). Catalysed by hydroxymethylglutaryl-CoA lyase: mvaB (XCC1832).
Step 4: Acetoacetate <=> (R)-3-Hydroxybutanoate. (R)-3-Hydroxybutanoate + NAD+ <=> Acetoacetate + NADH + H+ (R01361, EC 1.1.1.30). Catalysed by 3-hydroxybutyrate dehydrogenase: hbdH1 (XCC2162).
Step 5: From the product of step 3: Acetoacetate => Acetone. Reaction R01366. No gene is listed for this step.

## Further reactions
  Succinate semialdehyde => Succinate. Succinate semialdehyde + NAD+ + H2O <=> Succinate + NADH + H+ (R00713, EC 1.2.1.16). Catalysed by succinate-semialdehyde dehydrogenase / glutarate-semialdehyde dehydrogenase: gabD (XCC2336).
  Succinate semialdehyde => Succinate. Succinate semialdehyde + NADP+ + H2O <=> Succinate + NADPH + H+ (R00714, EC 1.2.1.16, 1.2.1.79). Catalysed by succinate-semialdehyde dehydrogenase / glutarate-semialdehyde dehydrogenase: gabD.
  Acetoacetate <=> Acetoacetyl-CoA. Succinyl-CoA + Acetoacetate <=> Succinate + Acetoacetyl-CoA (R00410, EC 2.8.3.5). Catalysed by 3-oxoacid CoA-transferase subunit A: ipsI (XCC0627); 3-oxoacid CoA-transferase subunit B: ipsJ (XCC0628).
  Succinate <=> Fumarate. Quinone + Succinate <=> Hydroquinone + Fumarate (R02164, EC 1.3.5.1). Catalysed by succinate dehydrogenase flavoprotein subunit: sdhA (XCC2130); succinate dehydrogenase iron-sulfur subunit: sdhB (XCC2129); succinate dehydrogenase cytochrome b subunit: sdhC (XCC2132); succinate dehydrogenase membrane anchor subunit: sdhD (XCC2131).
  Pyruvate => (S)-2-Acetolactate. (S)-2-Acetolactate + CO2 <=> 2 Pyruvate (R00226, EC 2.2.1.6). Catalysed by acetolactate synthase I/II/III large subunit: ilvG (XCC3324); acetolactate synthase II small subunit: ilvM (XCC3325).
  Crotonoyl-CoA => Butanoyl-CoA. Butanoyl-CoA + NAD+ <=> Crotonoyl-CoA + NADH + H+ (R01171, EC 1.3.1.44). Catalysed by enoyl-[acyl-carrier protein] reductase / trans-2-enoyl-CoA reductase (NAD+): XCC0115.
  Crotonoyl-CoA <=> (S)-3-Hydroxybutanoyl-CoA. (S)-3-Hydroxybutanoyl-CoA <=> Crotonoyl-CoA + H2O (R03026, EC 4.2.1.150, 4.2.1.17). Catalysed by short-chain-enoyl-CoA hydratase: crt (XCC1534); 3-hydroxyacyl-CoA dehydrogenase / enoyl-CoA hydratase / 3-hydroxybutyryl-CoA epimerase: fadB (XCC1266).
  (S)-3-Hydroxybutanoyl-CoA <=> Acetoacetyl-CoA. (S)-3-Hydroxybutanoyl-CoA + NAD+ <=> Acetoacetyl-CoA + NADH + H+ (R01975, EC 1.1.1.35). Catalysed by 3-hydroxyacyl-CoA dehydrogenase / enoyl-CoA hydratase / 3-hydroxybutyryl-CoA epimerase: fadB; 3-hydroxyacyl-CoA dehydrogenase: fadB (XCC1979).
  (S)-3-Hydroxybutanoyl-CoA <=> (R)-3-Hydroxybutanoyl-CoA (R03276, EC 5.1.2.3). Catalysed by 3-hydroxyacyl-CoA dehydrogenase / enoyl-CoA hydratase / 3-hydroxybutyryl-CoA epimerase: fadB.
  (R)-3-Hydroxybutanoyl-CoA <=> Acetoacetyl-CoA. (R)-3-Hydroxybutanoyl-CoA + NADP+ <=> Acetoacetyl-CoA + NADPH + H+ (R01977, EC 1.1.1.36). Catalysed by acetoacetyl-CoA reductase: phbB (XCC2294), phbB (XCC3355).
  (R)-3-Hydroxybutanoyl-CoA <=> Poly-beta-hydroxybutyrate. n (R)-3-Hydroxybutanoyl-CoA <=> Poly-beta-hydroxybutyrate + n CoA (R04254, EC 2.3.1.304). Catalysed by poly[(R)-3-hydroxyalkanoate] polymerase subunit PhaC: phbC (XCC2159); poly[(R)-3-hydroxyalkanoate] polymerase subunit PhaE: phaE (XCC2160).
  Poly-beta-hydroxybutyrate <=> (R)-3-((R)-3-Hydroxybutanoyloxy)butanoate. Poly-beta-hydroxybutyrate + H2O <=> Poly[(R)-3-hydroxybutanoate]x + (R)-3-((R)-3-Hydroxybutanoyloxy)butanoate (R05118, EC 3.1.1.75). Catalysed by poly(3-hydroxybutyrate) depolymerase: phaZ (XCC1353).
  2-Hydroxyglutarate <=> 2-Hydroxyglutaryl-CoA. Acetyl-CoA + 2-Hydroxyglutarate <=> Acetate + 2-Hydroxyglutaryl-CoA (R04000, EC 2.8.3.12). Catalysed by glutaconate CoA-transferase, subunit A: gctA (XCC0364); glutaconate CoA-transferase, subunit B: gctB (XCC0365).
  Succinyl-CoA <=> Succinate. Succinyl-CoA + Acetate <=> Acetyl-CoA + Succinate (R10343, EC 2.8.3.18). Catalysed by succinyl-CoA:acetate CoA-transferase: XCC3588.
